AGORA2 Fusobacterium nucleatum subsp vincentii 4 1 13: Phenylalanine metabolism
Organism: Fusobacterium nucleatum subsp vincentii 4 1 13
10 reactions and 11 genes.

1. 3-deoxy-D-arabino-heptulosonate 7-phosphate synthetase (DDPA), EC 4.1.2.15
   D-Erythrose 4-phosphate + H2O + Phosphoenolpyruvate => 2-Dehydro-3-deoxy-D-arabino-heptonate 7-phosphate + phosphate  (cytosol)
   Genes: 469606.3.peg.1623

2. 3-dehydroquinate synthase (DHQS), EC 4.2.3.4
   2-Dehydro-3-deoxy-D-arabino-heptonate 7-phosphate => 3-Dehydroquinate + phosphate  (cytosol)
   Genes: 469606.3.peg.1280

3. 3-dehydroquinate dehydratase, irreversible (DHQTi), EC 4.2.1.10
   3-Dehydroquinate => 3-Dehydroshikimate + H2O  (cytosol)
   Genes: 469606.3.peg.1965

4. shikimate dehydrogenase (SHK3Dr), EC 1.1.1.25
   3-Dehydroshikimate + H+ + NADPH <=> NADP+ + Shikimate  (cytosol)
   Genes: 469606.3.peg.1966

5. shikimate kinase (SHKK), EC 2.7.1.71
   ATP + Shikimate => ADP + H+ + Shikimate 5-phosphate  (cytosol)
   Genes: 469606.8.360_1.peg

6. 3-phosphoshikimate 1-carboxyvinyltransferase (PSCVT), EC 2.5.1.19
   Phosphoenolpyruvate + Shikimate 5-phosphate <=> 5-O-(1-Carboxyvinyl)-3-phosphoshikimate + phosphate  (cytosol)
   Genes: 469606.8.447.peg

7. chorismate synthase (CHORS), EC 4.2.3.5
   5-O-(1-Carboxyvinyl)-3-phosphoshikimate => chorismate + phosphate  (cytosol)
   Genes: 469606.8.448_9.peg

8. chorismate mutase (CHORM), EC 5.4.99.5
   chorismate => Prephenate  (cytosol)
   Genes: 469606.8.1952_10.peg

9. L-arogenate:2-oxoglutarate aminotransferase (LARGNAT), EC 2.6.1.57
   L-Arogenate + Oxaloacetate <=> L-aspartate + Prephenate  (cytosol)
   Genes: 469606.8.1567_21.peg or 469606.8.1569_21.peg or 469606.8.969_16_21.peg or 469606.8.969_16_21.peg

10. Phenylalanine Transaminase (PHETA1), EC 2.6.1.1, 2.6.1.42, 2.6.1.5, 2.6.1.57, 2.6.1.58, 2.6.1.9
   2-Oxoglutarate + L-phenylalanine <=> L-glutamate + keto-phenylpyruvate  (cytosol)
   Genes: 469606.8.1567_21.peg or 469606.8.1569_21.peg or 469606.8.969_16_21.peg or 469606.8.969_16_21.peg

Genes: 469606.8.1952_10.peg, 469606.8.448_9.peg, 469606.3.peg.1623, 469606.3.peg.1280, 469606.3.peg.1965, 469606.8.1567_21.peg, 469606.8.1569_21.peg, 469606.8.969_16_21.peg, 469606.8.447.peg, 469606.3.peg.1966, 469606.8.360_1.peg